# Ddias
Organism: Mus musculus (translated from human by orthology)
Identifier: A0A140LHR1

Regulation collected from pathway and interaction resources:
Stub1 (E3 ubiquitin-protein ligase CHIP) inhibits Ddias [Lit-BM-17, SIGNOR; PMID 28079882]
Foxp3 (Forkhead box protein P3) regulates transcription of Ddias [HTRIdb; PMID 20554955]